Kaladp0093s0044 targets
Kalanchoe laxiflora, PlantRegMap

Method: promoter scan with the factor's binding motif, no further support

Genes with the motif in their promoter (619):
Kaladp0001s0016, Kaladp0001s0120, Kaladp0001s0121, Kaladp0001s0148, Kaladp0001s0184, Kaladp0001s0190, Kaladp0001s0319, Kaladp0002s0009, Kaladp0002s0042, Kaladp0002s0044, Kaladp0002s0054, Kaladp0003s0033, Kaladp0003s0082, Kaladp0003s0160, Kaladp0004s0009, Kaladp0005s0033, Kaladp0005s0044, Kaladp0005s0072, Kaladp0006s0040, Kaladp0006s0066, Kaladp0006s0119, Kaladp0006s0121, Kaladp0006s0123, Kaladp0008s0022, Kaladp0008s0039,
Kaladp0008s0041, Kaladp0008s0042, Kaladp0008s0063, Kaladp0008s0188, Kaladp0008s0454, Kaladp0008s0482, Kaladp0008s0620, Kaladp0008s0638, Kaladp0008s0639, Kaladp0008s0659, Kaladp0008s0692, Kaladp0008s0726, Kaladp0008s0756, Kaladp0008s0775, Kaladp0008s0776, Kaladp0008s0842, Kaladp0009s0022, Kaladp0009s0028, Kaladp0009s0039, Kaladp0009s0064, Kaladp0010s0035, Kaladp0010s0036, Kaladp0010s0106, Kaladp0010s0162, Kaladp0010s0183,
Kaladp0011s0089, Kaladp0011s0107, Kaladp0011s0108, Kaladp0011s0153, Kaladp0011s0157, Kaladp0011s0166, Kaladp0011s0173, Kaladp0011s0263, Kaladp0011s0290, Kaladp0011s0291, Kaladp0011s0398, Kaladp0011s0523, Kaladp0011s0745, Kaladp0011s0759, Kaladp0011s0837, Kaladp0011s0935, Kaladp0011s0939, Kaladp0011s0946, Kaladp0011s1029, Kaladp0011s1037, Kaladp0011s1038, Kaladp0011s1067, Kaladp0011s1093, Kaladp0011s1195, Kaladp0011s1201,
Kaladp0011s1209, Kaladp0011s1214, Kaladp0011s1227, Kaladp0011s1255, Kaladp0011s1305, Kaladp0012s0002, Kaladp0012s0018, Kaladp0012s0052, Kaladp0015s0041, Kaladp0015s0142, Kaladp0015s0162, Kaladp0015s0205, Kaladp0016s0013, Kaladp0016s0085, Kaladp0016s0257, Kaladp0016s0333, Kaladp0017s0039, Kaladp0018s0044, Kaladp0018s0048, Kaladp0018s0061, Kaladp0018s0108, Kaladp0018s0231, Kaladp0018s0250, Kaladp0018s0261, Kaladp0018s0271,
Kaladp0018s0305, Kaladp0019s0017, Kaladp0019s0023, Kaladp0019s0035, Kaladp0019s0036, Kaladp0019s0112, Kaladp0020s0063, Kaladp0020s0114, Kaladp0020s0115, Kaladp0020s0116, Kaladp0020s0119, Kaladp0020s0129, Kaladp0020s0137, Kaladp0020s0143, Kaladp0020s0152, Kaladp0020s0155, Kaladp0020s0191, Kaladp0021s0008, Kaladp0021s0045, Kaladp0022s0018, Kaladp0022s0019, Kaladp0022s0053, Kaladp0022s0087, Kaladp0022s0089, Kaladp0022s0093,
Kaladp0022s0211, Kaladp0022s0234, Kaladp0022s0249, Kaladp0024s0021, Kaladp0024s0022, Kaladp0024s0144, Kaladp0024s0146, Kaladp0024s0167, Kaladp0024s0199, Kaladp0024s0379, Kaladp0024s0403, Kaladp0024s0419, Kaladp0024s0440, Kaladp0024s0475, Kaladp0024s0604, Kaladp0024s0672, Kaladp0024s0685, Kaladp0024s0735, Kaladp0024s0746, Kaladp0024s0779, Kaladp0024s0827, Kaladp0024s0838, Kaladp0024s0862, Kaladp0024s0916, Kaladp0024s0980,
Kaladp0025s0009, Kaladp0026s0032, Kaladp0026s0053, Kaladp0026s0082, Kaladp0026s0116, Kaladp0026s0144, Kaladp0028s0040, Kaladp0028s0044, Kaladp0028s0101, Kaladp0029s0006, Kaladp0029s0147, Kaladp0029s0153, Kaladp0030s0080, Kaladp0030s0121, Kaladp0031s0104, Kaladp0031s0121, Kaladp0031s0167, Kaladp0032s0054, Kaladp0032s0067, Kaladp0032s0068, Kaladp0032s0394, Kaladp0032s0401, Kaladp0033s0012, Kaladp0033s0102, Kaladp0033s0104,
Kaladp0033s0130, Kaladp0033s0151, Kaladp0033s0267, Kaladp0033s0342, Kaladp0033s0343, Kaladp0034s0052, Kaladp0034s0057, Kaladp0034s0152, Kaladp0034s0181, Kaladp0035s0031, Kaladp0035s0085, Kaladp0036s0024, Kaladp0036s0176, Kaladp0036s0208, Kaladp0036s0247, Kaladp0036s0278, Kaladp0037s0070, Kaladp0037s0197, Kaladp0037s0233, Kaladp0037s0244, Kaladp0037s0254, Kaladp0037s0280, Kaladp0037s0283, Kaladp0037s0284, Kaladp0037s0308,
Kaladp0037s0318, Kaladp0038s0073, Kaladp0039s0009, Kaladp0039s0175, Kaladp0039s0185, Kaladp0039s0214, Kaladp0039s0246, Kaladp0039s0249, Kaladp0039s0273, Kaladp0039s0350, Kaladp0039s0362, Kaladp0039s0497, Kaladp0039s0607, Kaladp0039s0650, Kaladp0039s0671, Kaladp0039s0699, Kaladp0039s0708, Kaladp0040s0157, Kaladp0040s0243, Kaladp0040s0340, Kaladp0040s0350, Kaladp0040s0406, Kaladp0040s0409, Kaladp0040s0459, Kaladp0040s0502,
Kaladp0040s0550, Kaladp0040s0615, Kaladp0040s0633, Kaladp0040s0680, Kaladp0040s0692, Kaladp0040s0724, Kaladp0040s0725, Kaladp0040s0726, Kaladp0040s0746, Kaladp0041s0061, Kaladp0042s0035, Kaladp0042s0053, Kaladp0042s0061, Kaladp0042s0084, Kaladp0042s0114, Kaladp0042s0123, Kaladp0042s0170, Kaladp0042s0222, Kaladp0042s0241, Kaladp0042s0242, Kaladp0042s0325, Kaladp0042s0331, Kaladp0043s0062, Kaladp0043s0111, Kaladp0043s0130,
Kaladp0043s0173, Kaladp0043s0196, Kaladp0043s0227, Kaladp0043s0267, Kaladp0044s0043, Kaladp0045s0030, Kaladp0045s0031, Kaladp0045s0085, Kaladp0045s0111, Kaladp0045s0180, Kaladp0045s0199, Kaladp0045s0377, Kaladp0045s0383, Kaladp0045s0399, Kaladp0045s0405, Kaladp0046s0084, Kaladp0046s0092, Kaladp0046s0117, Kaladp0046s0132, Kaladp0046s0166, Kaladp0046s0213, Kaladp0046s0218, Kaladp0046s0331, Kaladp0047s0045, Kaladp0047s0053,
Kaladp0048s0117, Kaladp0048s0195, Kaladp0048s0262, Kaladp0048s0328, Kaladp0048s0351, Kaladp0048s0370, Kaladp0048s0406, Kaladp0048s0549, Kaladp0048s0577, Kaladp0048s0610, Kaladp0048s0647, Kaladp0048s0724, Kaladp0048s0732, Kaladp0048s0751, Kaladp0048s0853, Kaladp0048s0884, Kaladp0048s0955, Kaladp0050s0058, Kaladp0050s0067, Kaladp0050s0145, Kaladp0050s0161, Kaladp0050s0181, Kaladp0050s0238, Kaladp0050s0260, Kaladp0050s0263,
Kaladp0050s0286, Kaladp0050s0294, Kaladp0050s0295, Kaladp0050s0302, Kaladp0050s0315, Kaladp0050s0316, Kaladp0050s0332, Kaladp0050s0335, Kaladp0051s0005, Kaladp0051s0006, Kaladp0051s0048, Kaladp0052s0004, Kaladp0053s0038, Kaladp0053s0049, Kaladp0053s0061, Kaladp0053s0188, Kaladp0053s0230, Kaladp0053s0231, Kaladp0053s0303, Kaladp0053s0424, Kaladp0053s0425, Kaladp0053s0426, Kaladp0053s0529, Kaladp0053s0678, Kaladp0054s0004,
Kaladp0055s0064, Kaladp0055s0103, Kaladp0055s0109, Kaladp0055s0123, Kaladp0055s0132, Kaladp0055s0151, Kaladp0055s0214, Kaladp0055s0246, Kaladp0055s0250, Kaladp0055s0279, Kaladp0055s0408, Kaladp0055s0425, Kaladp0056s0044, Kaladp0056s0052, Kaladp0056s0107, Kaladp0056s0131, Kaladp0056s0136, Kaladp0057s0105, Kaladp0057s0106, Kaladp0057s0147, Kaladp0058s0017, Kaladp0058s0037, Kaladp0058s0096, Kaladp0058s0101, Kaladp0058s0140,
Kaladp0058s0176, Kaladp0058s0202, Kaladp0058s0246, Kaladp0058s0256, Kaladp0058s0265, Kaladp0058s0310, Kaladp0058s0331, Kaladp0058s0379, Kaladp0058s0407, Kaladp0058s0418, Kaladp0058s0466, Kaladp0058s0588, Kaladp0058s0662, Kaladp0059s0032, Kaladp0059s0064, Kaladp0059s0066, Kaladp0059s0079, Kaladp0059s0148, Kaladp0059s0266, Kaladp0059s0296, Kaladp0059s0298, Kaladp0059s0309, Kaladp0059s0338, Kaladp0059s0352, Kaladp0060s0016,
Kaladp0060s0067, Kaladp0060s0087, Kaladp0060s0194, Kaladp0060s0243, Kaladp0060s0246, Kaladp0060s0267, Kaladp0060s0320, Kaladp0060s0428, Kaladp0060s0443, Kaladp0060s0460, Kaladp0060s0470, Kaladp0061s0109, Kaladp0061s0162, Kaladp0062s0010, Kaladp0062s0026, Kaladp0062s0034, Kaladp0062s0055, Kaladp0062s0068, Kaladp0062s0095, Kaladp0062s0161, Kaladp0062s0241, Kaladp0063s0052, Kaladp0064s0073, Kaladp0064s0098, Kaladp0066s0030,
Kaladp0067s0121, Kaladp0067s0268, Kaladp0067s0298, Kaladp0068s0073, Kaladp0068s0126, Kaladp0068s0189, Kaladp0068s0206, Kaladp0068s0207, Kaladp0068s0224, Kaladp0068s0295, Kaladp0068s0344, Kaladp0068s0356, Kaladp0069s0003, Kaladp0069s0049, Kaladp0069s0092, Kaladp0069s0093, Kaladp0070s0005, Kaladp0070s0094, Kaladp0070s0104, Kaladp0070s0113, Kaladp0070s0125, Kaladp0070s0175, Kaladp0070s0180, Kaladp0071s0053, Kaladp0071s0062,
Kaladp0071s0109, Kaladp0071s0154, Kaladp0071s0197, Kaladp0071s0234, Kaladp0071s0354, Kaladp0071s0458, Kaladp0073s0002, Kaladp0075s0017, Kaladp0076s0010, Kaladp0076s0045, Kaladp0076s0123, Kaladp0076s0129, Kaladp0076s0185, Kaladp0076s0344, Kaladp0076s0364, Kaladp0079s0048, Kaladp0079s0062, Kaladp0079s0085, Kaladp0079s0149, Kaladp0079s0177, Kaladp0080s0023, Kaladp0080s0024, Kaladp0080s0135, Kaladp0081s0054, Kaladp0081s0180,
Kaladp0081s0188, Kaladp0081s0257, Kaladp0081s0332, Kaladp0081s0391, Kaladp0081s0399, Kaladp0081s0412, Kaladp0082s0087, Kaladp0082s0109, Kaladp0083s0072, Kaladp0083s0075, Kaladp0084s0004, Kaladp0084s0007, Kaladp0084s0024, Kaladp0084s0036, Kaladp0084s0037, Kaladp0084s0059, Kaladp0084s0100, Kaladp0085s0036, Kaladp0086s0028, Kaladp0087s0025, Kaladp0087s0053, Kaladp0087s0117, Kaladp0087s0200, Kaladp0088s0015, Kaladp0088s0043,
Kaladp0088s0053, Kaladp0088s0094, Kaladp0089s0020, Kaladp0089s0049, Kaladp0089s0070, Kaladp0089s0135, Kaladp0091s0005, Kaladp0091s0104, Kaladp0092s0048, Kaladp0092s0100, Kaladp0092s0105, Kaladp0092s0159, Kaladp0092s0200, Kaladp0093s0125, Kaladp0093s0134, Kaladp0093s0135, Kaladp0093s0180, Kaladp0094s0064, Kaladp0095s0053, Kaladp0095s0092, Kaladp0095s0202, Kaladp0095s0206, Kaladp0095s0295, Kaladp0095s0305, Kaladp0095s0320,
Kaladp0095s0378, Kaladp0095s0385, Kaladp0095s0519, Kaladp0095s0649, Kaladp0095s0751, Kaladp0095s0820, Kaladp0096s0007, Kaladp0096s0060, Kaladp0096s0153, Kaladp0098s0003, Kaladp0098s0005, Kaladp0098s0010, Kaladp0098s0053, Kaladp0098s0198, Kaladp0098s0271, Kaladp0099s0031, Kaladp0099s0104, Kaladp0099s0123, Kaladp0100s0113, Kaladp0101s0157, Kaladp0101s0288, Kaladp0101s0290, Kaladp0102s0014, Kaladp0102s0034, Kaladp0102s0102,
Kaladp0102s0108, Kaladp0102s0131, Kaladp0102s0133, Kaladp0102s0146, Kaladp0102s0147, Kaladp0122s0001, Kaladp0131s0015, Kaladp0152s0024, Kaladp0175s0001, Kaladp0192s0038, Kaladp0247s0001, Kaladp0266s0022, Kaladp0350s0001, Kaladp0351s0026, Kaladp0367s0001, Kaladp0393s0009, Kaladp0416s0004, Kaladp0418s0031, Kaladp0418s0032, Kaladp0427s0007, Kaladp0427s0021, Kaladp0476s0018, Kaladp0481s0003, Kaladp0487s0001, Kaladp0488s0004,
Kaladp0515s0230, Kaladp0561s0002, Kaladp0566s0003, Kaladp0577s0017, Kaladp0577s0020, Kaladp0583s0001, Kaladp0583s0002, Kaladp0589s0009, Kaladp0593s0001, Kaladp0606s0010, Kaladp0606s0014, Kaladp0607s0032, Kaladp0616s0005, Kaladp0617s0005, Kaladp0630s0003, Kaladp0630s0004, Kaladp0630s0006, Kaladp0630s0058, Kaladp0630s0072, Kaladp0656s0002, Kaladp0673s0003, Kaladp0674s0065, Kaladp0674s0103, Kaladp0674s0116, Kaladp0674s0187,
Kaladp0747s0011, Kaladp0748s0028, Kaladp0771s0001, Kaladp0771s0002, Kaladp0773s0005, Kaladp0779s0008, Kaladp0779s0013, Kaladp0807s0005, Kaladp0840s0005, Kaladp0840s0016, Kaladp0840s0034, Kaladp0868s0033, Kaladp0891s0005, Kaladp0891s0013, Kaladp0911s0001, Kaladp0911s0005, Kaladp0912s0010, Kaladp0921s0005, Kaladp0921s0014, Kaladp0926s0028, Kaladp0951s0006, Kaladp0958s0003, Kaladp0964s0009, Kaladp0964s0018, Kaladp0967s0024,
Kaladp1006s0017, Kaladp1077s0003, Kaladp1117s0002, Kaladp1119s0002, Kaladp1138s0002, Kaladp1184s0001, Kaladp1221s0043, Kaladp1222s0023, Kaladp1228s0013, Kaladp1244s0003, Kaladp1246s0007, Kaladp1260s0006, Kaladp1262s0003, Kaladp1262s0011, Kaladp1276s0001, Kaladp1308s0001, Kaladp1308s0002, Kaladp1314s0003, Kaladp1324s0030
